Tetrahydrofolate biosynthesis in Antarcticibacterium flavum

Class: Cofactor biosynthesis. Proteins placed by automatic annotation (unreviewed entries).

Sub-pathway: 2-amino-4-hydroxy-6-hydroxymethyl-7,8-dihydropteridine diphosphate from 7,8-dihydroneopterin triphosphate
Step 3 of 4: dihydroneopterin aldolase (EC 4.1.2.25). Genes: folB (FHG64_09555, A0A5B7X4S5)
  7,8-dihydroneopterin = 6-hydroxymethyl-7,8-dihydropterin + glycolaldehyde [RHEA:10540]

Sub-pathway: 5,6,7,8-tetrahydrofolate from 7,8-dihydrofolate
Step 1 of 1: dihydrofolate reductase (EC 1.5.1.3). Genes: FHG64_05880 (A0A5B7X2S8)
  (6S)-5,6,7,8-tetrahydrofolate + NADP(+) = 7,8-dihydrofolate + NADPH + H(+) [RHEA:15009]

Not placed at a step:
Other members. Genes: folK (FHG64_13210, A0A5B7X5B8)
